Minicystis-rosea (paromita98/RECONSTRUCTION-OF-GENOME-SCALE-METABOLIC-MODEL): acyl-[acyl-carrier protein] thioesterase pathway
Organism: Minicystis rosea
6 reactions and 5 genes.

reaction | equation | compartment | EC | gene rule | PMID
rxn06556_c0: Dodecanoyl-[acyl-carrier-protein] hydrolase | H2O + Dodecanoyl-ACP => H+ + ACP + ddca | cytosol | 3.1.2.21 | NZ_CP016211_1_2309254_2307209 or NZ_CP016211_1_4736361_4734124 or NZ_CP016211_1_5119726_5121930 or NZ_CP016211_1_5125871_5124018 or NZ_CP016211_1_5372550_5370310 | -
rxn08433_c0: fatty-acyl-ACP hydrolase | H2O + Decanoyl-ACP => H+ + ACP + Decanoate | cytosol | 3.1.2.14 | - | -
rxn08434_c0: fatty-acyl-ACP hydrolase | H2O + Myristoyl-ACP => H+ + ACP + Myristic acid | cytosol | 3.1.2.14 | - | -
rxn08438_c0: fatty-acyl-ACP hydrolase | H2O + Octanoyl-ACP => H+ + ACP + octanoate | cytosol | 3.1.2.14 | - | -
rxn09456_c0: fatty-acyl-ACP hydrolase | H2O + Octadecanoyl-ACP => H+ + ACP + ocdca | cytosol | 3.1.2.14 | - | -
rxn34724_c0: RXN-9548 | H2O + Stearoyl-[acyl-carrier protein] => H+ + ACP + ocdca | cytosol | 3.1.2.14 | - | -

Genes: NZ_CP016211_1_2309254_2307209, NZ_CP016211_1_4736361_4734124, NZ_CP016211_1_5119726_5121930, NZ_CP016211_1_5125871_5124018, NZ_CP016211_1_5372550_5370310